Vesicle trafficking > endocytic trafficking > ESCRT-mediated sorting > ESCRT-III complex > component VPS32/SNF7
Chara braunii, MapMan bin assignment (PLAZA 5.0)

Identifier: 22.4.1.3.2
Parent bin: Vesicle trafficking > endocytic trafficking > ESCRT-mediated sorting > ESCRT-III complex

Genes assigned to this bin (4):
CBR_g31853, CBR_g31851, CBR_g23338, CBR_g44400
